Organism: Solanum lycopersicum
Source: PlantRegMap (part 1 of 2)
Method: promoter motif matches that lie in conserved elements or pass the FunTFBS conservation filter

Targets with a functional binding site (FunTFBS) (793):
ABCB16, ABCG16, ACC, AGO2A, AGO4B, aos, app2, Aqp2, ASAT1, clpP2, DP1, DREB2, ER49, ERF-D8, ERF-H6, ERF4, exp12, FESOD, FKBP15-2, FKBP62c, fw2.2, GH3.2, GID2, HDS, HSD3,
HSFA3, IAA9, IMPCHase, LAPA1, ldh1, ltpg1, LUG2, mek1, MSRA4, p69d, PSK2, Rab11a, SIZ1, Solyc00g005980.1, Solyc00g006050.1, Solyc00g006520.1, Solyc00g006540.1, Solyc00g016900.1, Solyc00g019730.1, Solyc00g022070.1, Solyc00g023700.2, Solyc00g027660.1, Solyc00g075440.1, Solyc00g094530.1, Solyc00g096460.1,
Solyc00g104330.1, Solyc00g125980.1, Solyc01g005300.2, Solyc01g005660.1, Solyc01g005840.2, Solyc01g006790.2, Solyc01g006800.2, Solyc01g006820.2, Solyc01g006940.2, Solyc01g007750.2, Solyc01g007840.2, Solyc01g008130.2, Solyc01g008190.2, Solyc01g008750.1, Solyc01g010240.2, Solyc01g011490.1, Solyc01g012590.1, Solyc01g012710.1, Solyc01g013800.1, Solyc01g014280.2, Solyc01g014290.1, Solyc01g014770.1, Solyc01g015170.1, Solyc01g017550.1, Solyc01g020180.1,
Solyc01g020410.1, Solyc01g049930.2, Solyc01g056360.2, Solyc01g056640.1, Solyc01g057090.2, Solyc01g057200.2, Solyc01g058100.2, Solyc01g059820.1, Solyc01g060380.1, Solyc01g065600.1, Solyc01g066050.2, Solyc01g068320.1, Solyc01g068330.2, Solyc01g068340.2, Solyc01g079850.2, Solyc01g080530.2, Solyc01g081230.2, Solyc01g081540.2, Solyc01g086790.1, Solyc01g087750.2, Solyc01g088820.2, Solyc01g090640.2, Solyc01g091420.1, Solyc01g091510.2, Solyc01g091530.2,
Solyc01g091720.2, Solyc01g091820.2, Solyc01g091930.2, Solyc01g094700.2, Solyc01g094940.2, Solyc01g095220.2, Solyc01g096790.2, Solyc01g096860.1, Solyc01g097650.2, Solyc01g097750.1, Solyc01g098750.2, Solyc01g098960.1, Solyc01g100140.2, Solyc01g100160.2, Solyc01g100310.2, Solyc01g100660.2, Solyc01g100690.2, Solyc01g101100.2, Solyc01g102980.2, Solyc01g103200.2, Solyc01g103290.2, Solyc01g104580.2, Solyc01g105700.2, Solyc01g107290.2, Solyc01g108920.2,
Solyc01g109060.2, Solyc01g110240.1, Solyc01g111680.2, Solyc02g021110.1, Solyc02g024010.1, Solyc02g055390.1, Solyc02g060560.1, Solyc02g061660.1, Solyc02g061920.1, Solyc02g062290.2, Solyc02g062790.2, Solyc02g062910.1, Solyc02g063260.2, Solyc02g063280.2, Solyc02g063460.1, Solyc02g064570.1, Solyc02g065650.1, Solyc02g067060.2, Solyc02g067310.2, Solyc02g067830.2, Solyc02g068420.2, Solyc02g068700.2, Solyc02g068710.2, Solyc02g069200.1, Solyc02g070100.2,
Solyc02g076670.2, Solyc02g076730.2, Solyc02g076740.1, Solyc02g077170.1, Solyc02g077830.1, Solyc02g077890.2, Solyc02g078060.1, Solyc02g078110.1, Solyc02g078550.2, Solyc02g079390.2, Solyc02g080150.1, Solyc02g080180.1, Solyc02g080440.2, Solyc02g080540.1, Solyc02g080640.2, Solyc02g080810.2, Solyc02g080950.1, Solyc02g081760.1, Solyc02g081860.1, Solyc02g082550.2, Solyc02g083750.1, Solyc02g083840.1, Solyc02g083850.2, Solyc02g084590.2, Solyc02g084670.2,
Solyc02g084960.1, Solyc02g086280.2, Solyc02g086740.1, Solyc02g087720.1, Solyc02g090760.2, Solyc02g091600.1, Solyc02g092200.2, Solyc02g092990.1, Solyc02g093130.1, Solyc02g093430.2, Solyc02g094530.1, Solyc02g094610.1, Solyc03g007180.1, Solyc03g007980.1, Solyc03g013050.1, Solyc03g013170.2, Solyc03g013340.2, Solyc03g025350.2, Solyc03g025820.1, Solyc03g031640.1, Solyc03g031680.2, Solyc03g032060.1, Solyc03g032240.2, Solyc03g033950.2, Solyc03g034030.2,
Solyc03g045150.1, Solyc03g051670.1, Solyc03g058390.1, Solyc03g061590.2, Solyc03g062830.2, Solyc03g063140.2, Solyc03g063390.1, Solyc03g063400.1, Solyc03g070370.1, Solyc03g081220.1, Solyc03g082610.1, Solyc03g082950.2, Solyc03g083570.2, Solyc03g093240.2, Solyc03g093340.2, Solyc03g094060.2, Solyc03g095810.2, Solyc03g095850.1, Solyc03g095870.1, Solyc03g111020.2, Solyc03g112060.2, Solyc03g112090.2, Solyc03g112120.1, Solyc03g112730.2, Solyc03g112960.1,
Solyc03g113140.2, Solyc03g113630.2, Solyc03g113750.1, Solyc03g115260.1, Solyc03g115290.2, Solyc03g115390.2, Solyc03g115680.2, Solyc03g116990.1, Solyc03g117790.1, Solyc03g118180.2, Solyc03g119260.2, Solyc03g119670.2, Solyc03g120010.2, Solyc03g120930.1, Solyc03g121000.2, Solyc03g121020.2, Solyc03g121140.2, Solyc03g121380.2, Solyc03g121850.2, Solyc03g121890.1, Solyc03g123450.1, Solyc03g123730.2, Solyc04g005280.2, Solyc04g006930.2, Solyc04g007640.2,
Solyc04g007730.2, Solyc04g007940.2, Solyc04g008050.2, Solyc04g008110.2, Solyc04g008550.2, Solyc04g009380.1, Solyc04g009540.1, Solyc04g009720.1, Solyc04g009960.2, Solyc04g010090.2, Solyc04g010290.2, Solyc04g014340.1, Solyc04g014940.1, Solyc04g014950.2, Solyc04g015140.1, Solyc04g015200.2, Solyc04g015480.2, Solyc04g016510.2, Solyc04g025660.1, Solyc04g026290.1, Solyc04g039690.1, Solyc04g039930.2, Solyc04g045320.1, Solyc04g049290.1, Solyc04g049310.1,
Solyc04g049320.1, Solyc04g049510.1, Solyc04g049930.2, Solyc04g049940.2, Solyc04g049990.1, Solyc04g050430.1, Solyc04g050760.2, Solyc04g051280.2, Solyc04g052920.1, Solyc04g052930.1, Solyc04g054200.2, Solyc04g054330.2, Solyc04g055090.1, Solyc04g064450.1, Solyc04g071090.2, Solyc04g071100.1, Solyc04g071220.1, Solyc04g072780.2, Solyc04g074010.1, Solyc04g074250.1, Solyc04g074260.1, Solyc04g074560.1, Solyc04g074570.1, Solyc04g076010.2, Solyc04g076460.2,
Solyc04g076570.2, Solyc04g076750.1, Solyc04g077430.2, Solyc04g078000.2, Solyc04g078150.2, Solyc04g078190.2, Solyc04g078640.1, Solyc04g079360.1, Solyc04g080350.2, Solyc04g080390.2, Solyc04g080860.1, Solyc04g080870.1, Solyc04g081080.1, Solyc04g081430.2, Solyc04g081640.1, Solyc04g081850.2, Solyc04g082770.2, Solyc04g082790.2, Solyc04g082800.2, Solyc05g005590.2, Solyc05g005740.2, Solyc05g005760.2, Solyc05g005890.2, Solyc05g005900.2, Solyc05g007760.1,
Solyc05g008300.1, Solyc05g008410.1, Solyc05g009200.1, Solyc05g009350.2, Solyc05g009670.2, Solyc05g009820.2, Solyc05g009890.1, Solyc05g010790.1, Solyc05g011810.2, Solyc05g012210.2, Solyc05g012530.1, Solyc05g013440.2, Solyc05g015250.2, Solyc05g016150.1, Solyc05g018250.2, Solyc05g018580.1, Solyc05g018750.2, Solyc05g019970.1, Solyc05g023910.1, Solyc05g026080.2, Solyc05g026510.2, Solyc05g032800.1, Solyc05g040050.1, Solyc05g043200.1, Solyc05g044590.1,
Solyc05g044630.2, Solyc05g045670.2, Solyc05g050670.1, Solyc05g055460.1, Solyc05g055520.1, Solyc05g055880.2, Solyc06g005240.2, Solyc06g005460.1, Solyc06g008100.2, Solyc06g009770.1, Solyc06g010030.2, Solyc06g010060.1, Solyc06g016790.1, Solyc06g017950.1, Solyc06g035450.2, Solyc06g036140.1, Solyc06g036180.2, Solyc06g036330.1, Solyc06g036450.1, Solyc06g048720.1, Solyc06g050920.2, Solyc06g051010.1, Solyc06g051430.2, Solyc06g051570.2, Solyc06g051610.1,
Solyc06g053240.2, Solyc06g053250.1, Solyc06g053320.2, Solyc06g053700.1, Solyc06g054170.1, Solyc06g054210.1, Solyc06g054260.1, Solyc06g060450.2, Solyc06g060740.1, Solyc06g061050.2, Solyc06g063150.2, Solyc06g065390.2, Solyc06g065700.2, Solyc06g066000.1, Solyc06g066700.1, Solyc06g068600.2, Solyc06g069120.2, Solyc06g069160.1, Solyc06g069270.1, Solyc06g071720.1, Solyc06g073090.2, Solyc06g073200.2, Solyc06g073510.2, Solyc06g073530.1, Solyc06g073870.2,
Solyc06g074450.1, Solyc06g075340.2, Solyc06g076310.1, Solyc06g081980.1, Solyc06g082110.1, Solyc06g082220.2, Solyc06g082840.2, Solyc06g083430.1, Solyc06g083740.1, Solyc06g084250.2, Solyc06g084290.2, Solyc07g005270.2, Solyc07g005400.2, Solyc07g005690.2, Solyc07g005940.2, Solyc07g006360.1, Solyc07g006600.1, Solyc07g006820.2, Solyc07g007090.1, Solyc07g007660.1, Solyc07g014580.2, Solyc07g017630.1, Solyc07g018080.1, Solyc07g020810.1, Solyc07g025270.1,
Solyc07g025500.1, Solyc07g026820.1, Solyc07g032030.1, Solyc07g032080.2, Solyc07g032230.2, Solyc07g032670.1, Solyc07g040940.2, Solyc07g041510.1, Solyc07g042170.2, Solyc07g042390.1, Solyc07g043000.2, Solyc07g043250.1, Solyc07g045560.1, Solyc07g049620.1, Solyc07g049720.2, Solyc07g052310.1, Solyc07g052420.2, Solyc07g052760.1, Solyc07g052840.1, Solyc07g052850.1, Solyc07g053650.2, Solyc07g054400.1, Solyc07g055670.1, Solyc07g056270.2, Solyc07g061800.2,
Solyc07g061810.1, Solyc07g063330.2, Solyc07g063470.1, Solyc07g063660.1, Solyc07g064810.2, Solyc07g066160.1, Solyc07g066190.1, Solyc07g066330.2, Solyc07g066670.2, Solyc08g005100.2, Solyc08g005200.2, Solyc08g005430.2, Solyc08g005460.2, Solyc08g006500.2, Solyc08g007300.1, Solyc08g007360.2, Solyc08g007560.1, Solyc08g008070.1, Solyc08g008530.1, Solyc08g008640.2, Solyc08g016680.1, Solyc08g023490.2, Solyc08g042110.1, Solyc08g044330.2, Solyc08g044400.1,
Solyc08g044530.1, Solyc08g059670.1, Solyc08g060940.1, Solyc08g061390.1, Solyc08g065210.1, Solyc08g066530.2, Solyc08g066590.2, Solyc08g067060.1, Solyc08g067100.2, Solyc08g067370.1, Solyc08g067880.2, Solyc08g067970.2, Solyc08g068260.1, Solyc08g068340.2, Solyc08g068880.1, Solyc08g069060.2, Solyc08g074380.1, Solyc08g074520.1, Solyc08g074620.1, Solyc08g075310.2, Solyc08g075650.2, Solyc08g075660.1, Solyc08g075780.2, Solyc08g075920.2, Solyc08g076410.2,
Solyc08g076440.2, Solyc08g076830.1, Solyc08g077010.1, Solyc08g077200.2, Solyc08g077950.1, Solyc08g078610.2, Solyc08g078810.1, Solyc08g079000.2, Solyc08g079070.2, Solyc08g079510.2, Solyc08g079770.2, Solyc08g080510.2, Solyc08g080770.2, Solyc08g080960.2, Solyc08g081630.1, Solyc08g082640.2, Solyc08g082650.2, Solyc08g082910.1, Solyc08g083080.2, Solyc08g083170.1, Solyc08g083190.2, Solyc09g005280.2, Solyc09g005870.1, Solyc09g005880.1, Solyc09g007080.2,
Solyc09g007350.2, Solyc09g007650.1, Solyc09g008450.2, Solyc09g008520.2, Solyc09g010260.2, Solyc09g011120.1, Solyc09g011680.1, Solyc09g014160.1, Solyc09g014260.1, Solyc09g014270.1, Solyc09g014790.2, Solyc09g018930.1, Solyc09g055650.1, Solyc09g057590.2, Solyc09g059400.2, Solyc09g059710.1, Solyc09g059870.1, Solyc09g061350.1, Solyc09g061360.1, Solyc09g061490.1, Solyc09g061510.1, Solyc09g064480.1, Solyc09g064620.1, Solyc09g065310.1, Solyc09g066150.1,
Solyc09g066480.2, Solyc09g074150.1, Solyc09g074670.2, Solyc09g074950.2, Solyc09g075230.1, Solyc09g075480.2, Solyc09g075630.1, Solyc09g082150.1, Solyc09g082600.1, Solyc09g082910.1, Solyc09g082940.2, Solyc09g082950.1, Solyc09g089740.2, Solyc09g090760.2, Solyc09g091170.2, Solyc09g091230.2, Solyc09g091400.2, Solyc09g091490.1, Solyc09g092360.2, Solyc09g092460.2, Solyc09g092720.2, Solyc09g098200.2, Solyc10g005980.1, Solyc10g006090.2, Solyc10g006380.1,
Solyc10g007570.2, Solyc10g008370.2, Solyc10g008380.2, Solyc10g008740.2, Solyc10g008780.1, Solyc10g008930.1, Solyc10g009120.1, Solyc10g011880.1, Solyc10g018280.1, Solyc10g018300.1, Solyc10g018600.1, Solyc10g018690.1, Solyc10g039220.1, Solyc10g039250.1, Solyc10g039280.1, Solyc10g045040.1, Solyc10g045400.1, Solyc10g047200.1, Solyc10g047740.1, Solyc10g047770.1, Solyc10g052810.1, Solyc10g054080.1, Solyc10g054330.1, Solyc10g055140.1, Solyc10g055450.1,
Solyc10g055610.1, Solyc10g055720.1, Solyc10g061890.1, Solyc10g074650.1, Solyc10g074740.1, Solyc10g076460.1, Solyc10g076890.1, Solyc10g078540.1, Solyc10g078710.1, Solyc10g078730.1, Solyc10g078940.1, Solyc10g079360.1, Solyc10g079890.1, Solyc10g080140.1, Solyc10g080580.1, Solyc10g080630.1, Solyc10g081030.1, Solyc10g081240.1, Solyc10g081350.1, Solyc10g081460.1, Solyc10g081610.1, Solyc10g083190.1, Solyc10g083380.1, Solyc10g083500.1, Solyc10g083640.1,
Solyc10g083900.1, Solyc10g084100.1, Solyc10g084190.1, Solyc10g084290.1, Solyc10g084640.1, Solyc10g084800.1, Solyc10g084880.2, Solyc10g085070.1, Solyc10g085450.1, Solyc10g085720.1, Solyc10g085890.1, Solyc10g085910.1, Solyc11g005220.1, Solyc11g005270.1, Solyc11g005490.1, Solyc11g005700.1, Solyc11g006190.1, Solyc11g006300.1, Solyc11g006410.1, Solyc11g006560.1, Solyc11g006680.1, Solyc11g008070.1, Solyc11g008560.1, Solyc11g008950.1, Solyc11g009090.1,
Solyc11g010290.1, Solyc11g010340.1, Solyc11g010360.1, Solyc11g010730.1, Solyc11g010840.1, Solyc11g011070.1, Solyc11g011410.1, Solyc11g012690.1, Solyc11g012960.1, Solyc11g012970.1, Solyc11g013180.1, Solyc11g013640.1, Solyc11g013820.1, Solyc11g016970.1, Solyc11g017320.1, Solyc11g017420.1, Solyc11g019920.1, Solyc11g019960.1, Solyc11g020160.1, Solyc11g021090.1, Solyc11g021300.1, Solyc11g028180.1, Solyc11g030670.1, Solyc11g030730.1, Solyc11g030800.1,
Solyc11g033320.1, Solyc11g040120.1, Solyc11g040300.1, Solyc11g040370.1, Solyc11g042630.1, Solyc11g043050.1, Solyc11g043080.1, Solyc11g043140.1, Solyc11g044460.1, Solyc11g044880.1, Solyc11g045480.1, Solyc11g051160.1, Solyc11g056480.1, Solyc11g061980.1, Solyc11g062060.1, Solyc11g062300.1, Solyc11g062320.1, Solyc11g063580.1, Solyc11g063590.1, Solyc11g065590.1, Solyc11g065630.1, Solyc11g066120.1, Solyc11g066150.1, Solyc11g066490.1, Solyc11g066530.1,
Solyc11g066560.1, Solyc11g066850.1, Solyc11g066950.1, Solyc11g067090.1, Solyc11g068520.1, Solyc11g068660.1, Solyc11g068830.1, Solyc11g069210.1, Solyc11g069320.1, Solyc11g069600.1, Solyc11g070100.1, Solyc11g072170.1, Solyc11g072670.1, Solyc11g073010.1, Solyc11g073150.1, Solyc11g073190.1, Solyc11g073260.1, Solyc12g005060.1, Solyc12g005570.1, Solyc12g005580.1, Solyc12g005810.1, Solyc12g006010.1, Solyc12g006300.1, Solyc12g007020.1, Solyc12g007130.1,
Solyc12g008420.1, Solyc12g008870.1, Solyc12g009140.1, Solyc12g009500.1, Solyc12g009600.1, Solyc12g009960.1, Solyc12g010180.1, Solyc12g010840.1, Solyc12g010990.1, Solyc12g011370.1, Solyc12g011470.1, Solyc12g013470.1, Solyc12g013480.1, Solyc12g013890.1, Solyc12g014120.1, Solyc12g014160.1, Solyc12g017780.1, Solyc12g019210.1, Solyc12g019620.1, Solyc12g020120.1, Solyc12g027650.1, Solyc12g027680.1, Solyc12g035380.1, Solyc12g038690.1, Solyc12g038710.1,
Solyc12g038870.1, Solyc12g040860.1, Solyc12g042340.1, Solyc12g042580.1, Solyc12g042830.1, Solyc12g044870.1, Solyc12g044890.1, Solyc12g055910.1, Solyc12g056040.1, Solyc12g056470.1, Solyc12g056490.1, Solyc12g056620.1, Solyc12g062320.1, Solyc12g062340.1, Solyc12g062510.1, Solyc12g062980.1, Solyc12g063010.1, Solyc12g063050.1, Solyc12g077490.1, Solyc12g087930.1, Solyc12g088200.1, Solyc12g088340.1, Solyc12g088500.1, Solyc12g088510.1, Solyc12g094510.1,
Solyc12g094720.1, Solyc12g095830.1, Solyc12g095840.1, Solyc12g096110.1, Solyc12g096400.1, Solyc12g098760.1, Solyc12g098770.1, Solyc12g098790.1, Solyc12g098950.1, Solyc12g100200.1, Solyc12g100210.1, SPGB, TCP21, TCP3, TKn3, TRM10/11, ureF, ZEP

Targets with a motif in a conserved element (1636):
ABCA1, ABCC6, ABCD1, ABCF1, ABCF6, ABCG36, ABCG41, ABCG43, ABCG52, ABCI10, abz1, AdBiL, AG1, AGO5, app1, APX6, ARF17, ARF19B, ARF3, ARF4, ARF6A, AROGP3, BAM1, bZIP1, CAB11,
CAB12, CAT2, CCD1B, CCD7, CDPK1, cel7, CHLN, COP1, CRTISO, cycD3, cycd3c2, cycd3c3, CYP707A2, DCL, DREB3, eIF-5A3, EIL4, EREB, ERF-F7, ERF-H13, ERF-H8, EXPA6, FKBP43, FRO1, fsm1,
GA3ox1, GAI, GS2, H2B-2, hb-1, HYD1, IAA13, ICDH1, krp1, krp3, LAX4, LeVP3, Ls, Lyk2, MAPK12, MAPK4, MBP20, MKK4, MLO, mpka1;1, nad6, NCED1, NITF, OFP10, OFP5,
PAT, PIP2-6, PIP2-9, PKE1, PSY2, PURA, RAV2, rpl10, SAMDC, SAP1, SERK3B, SFP6, SINA4, SNF4, Solyc00g006550.1, Solyc00g006820.2, Solyc00g007100.2, Solyc00g007240.1, Solyc00g007450.1, Solyc00g009100.2, Solyc00g009780.1, Solyc00g009800.1, Solyc00g011130.1, Solyc00g013160.1, Solyc00g014820.2,
Solyc00g014840.1, Solyc00g014850.1, Solyc00g019750.1, Solyc00g019980.2, Solyc00g020010.1, Solyc00g020020.2, Solyc00g025290.1, Solyc00g036530.1, Solyc00g047700.2, Solyc00g049210.1, Solyc00g059500.1, Solyc00g110870.2, Solyc00g118690.1, Solyc00g170210.2, Solyc00g184350.2, Solyc00g185850.1, Solyc00g198360.1, Solyc00g207960.1, Solyc00g244280.1, Solyc00g244300.1, Solyc00g313030.1, Solyc01g005570.2, Solyc01g005580.2, Solyc01g005860.2, Solyc01g006370.2,
Solyc01g006720.2, Solyc01g006930.2, Solyc01g007160.2, Solyc01g007210.2, Solyc01g007280.2, Solyc01g007590.2, Solyc01g007610.2, Solyc01g007620.2, Solyc01g007650.2, Solyc01g007700.2, Solyc01g007720.2, Solyc01g007830.1, Solyc01g008140.2, Solyc01g008280.2, Solyc01g008800.1, Solyc01g008990.2, Solyc01g009070.2, Solyc01g009080.2, Solyc01g009440.1, Solyc01g009470.1, Solyc01g010210.1, Solyc01g010440.2, Solyc01g010760.2, Solyc01g010780.2, Solyc01g010820.2,
Solyc01g010850.1, Solyc01g013900.2, Solyc01g014450.1, Solyc01g016350.1, Solyc01g017150.1, Solyc01g017200.1, Solyc01g017230.1, Solyc01g017240.1, Solyc01g017280.1, Solyc01g017480.1, Solyc01g017500.1, Solyc01g017530.1, Solyc01g020150.2, Solyc01g020340.1, Solyc01g028810.2, Solyc01g056400.1, Solyc01g056620.2, Solyc01g056780.2, Solyc01g056850.2, Solyc01g057320.1, Solyc01g057420.1, Solyc01g057910.2, Solyc01g058410.1, Solyc01g058420.1, Solyc01g058500.2,
Solyc01g059920.2, Solyc01g060250.2, Solyc01g065770.1, Solyc01g065780.1, Solyc01g065790.1, Solyc01g065800.1, Solyc01g065810.1, Solyc01g066510.1, Solyc01g066560.2, Solyc01g066610.2, Solyc01g066880.2, Solyc01g067340.1, Solyc01g067440.2, Solyc01g067550.2, Solyc01g067610.2, Solyc01g068020.2, Solyc01g068200.2, Solyc01g068210.2, Solyc01g068250.2, Solyc01g068280.2, Solyc01g068420.2, Solyc01g068590.2, Solyc01g068600.2, Solyc01g073920.2, Solyc01g073960.2,
Solyc01g079670.2, Solyc01g079740.2, Solyc01g080180.2, Solyc01g080670.2, Solyc01g080960.2, Solyc01g081420.1, Solyc01g081550.1, Solyc01g081630.2, Solyc01g086720.2, Solyc01g086890.2, Solyc01g087040.2, Solyc01g087050.2, Solyc01g087240.2, Solyc01g087270.2, Solyc01g087430.2, Solyc01g087490.2, Solyc01g087580.2, Solyc01g088000.2, Solyc01g088020.2, Solyc01g088050.2, Solyc01g088320.1, Solyc01g088630.1, Solyc01g088700.2, Solyc01g090220.2, Solyc01g090680.2,
Solyc01g090690.2, Solyc01g091200.2, Solyc01g091400.2, Solyc01g091490.2, Solyc01g091620.2, Solyc01g091690.2, Solyc01g091780.2, Solyc01g091910.2, Solyc01g094240.2, Solyc01g094680.2, Solyc01g094800.2, Solyc01g094810.2, Solyc01g094860.2, Solyc01g095160.2, Solyc01g095310.1, Solyc01g095340.2, Solyc01g095440.2, Solyc01g095460.2, Solyc01g095670.2, Solyc01g095870.1, Solyc01g095890.2, Solyc01g095900.2, Solyc01g096020.2, Solyc01g096150.2, Solyc01g096350.2,
Solyc01g096490.2, Solyc01g096770.2, Solyc01g096870.2, Solyc01g096890.2, Solyc01g097010.2, Solyc01g097020.2, Solyc01g097030.2, Solyc01g097100.1, Solyc01g097160.2, Solyc01g097470.2, Solyc01g097480.1, Solyc01g097500.2, Solyc01g097670.2, Solyc01g097790.2, Solyc01g098150.2, Solyc01g098200.2, Solyc01g098250.2, Solyc01g098460.2, Solyc01g098470.2, Solyc01g098710.2, Solyc01g098790.1, Solyc01g098810.2, Solyc01g099250.1, Solyc01g099280.2, Solyc01g099380.2,
Solyc01g099620.2, Solyc01g099970.2, Solyc01g100050.2, Solyc01g100340.2, Solyc01g100640.2, Solyc01g100750.2, Solyc01g100880.2, Solyc01g101020.2, Solyc01g102560.2, Solyc01g102670.2, Solyc01g102700.2, Solyc01g102970.2, Solyc01g103160.2, Solyc01g103380.2, Solyc01g103450.2, Solyc01g103780.2, Solyc01g103800.2, Solyc01g104010.2, Solyc01g104480.2, Solyc01g104560.2, Solyc01g105060.2, Solyc01g105130.2, Solyc01g105220.2, Solyc01g105670.2, Solyc01g105970.2,
Solyc01g106100.2, Solyc01g106230.2, Solyc01g106280.2, Solyc01g106290.2, Solyc01g106470.2, Solyc01g106600.2, Solyc01g106880.2, Solyc01g107190.2, Solyc01g107200.2, Solyc01g107350.2, Solyc01g107460.2, Solyc01g108300.2, Solyc01g108410.1, Solyc01g108500.2, Solyc01g108840.2, Solyc01g109210.2, Solyc01g109480.2, Solyc01g109530.2, Solyc01g109700.2, Solyc01g109840.2, Solyc01g110160.2, Solyc01g110270.2, Solyc01g111160.2, Solyc01g111270.2, Solyc01g111430.2,
Solyc01g111470.2, Solyc01g111550.2, Solyc01g111590.2, Solyc01g111870.1, Solyc02g005210.2, Solyc02g011870.1, Solyc02g014720.2, Solyc02g021340.2, Solyc02g021420.2, Solyc02g021620.2, Solyc02g021770.1, Solyc02g032480.1, Solyc02g032490.2, Solyc02g032830.1, Solyc02g036470.2, Solyc02g037500.1, Solyc02g038770.1, Solyc02g043950.1, Solyc02g055440.2, Solyc02g061960.2, Solyc02g062280.2, Solyc02g063040.2, Solyc02g063230.1, Solyc02g063350.1, Solyc02g064660.1,
Solyc02g064670.1, Solyc02g065110.2, Solyc02g065570.1, Solyc02g065670.1, Solyc02g065800.1, Solyc02g067380.2, Solyc02g067410.1, Solyc02g067620.1, Solyc02g067860.2, Solyc02g068160.1, Solyc02g068280.2, Solyc02g068290.1, Solyc02g068340.2, Solyc02g068490.2, Solyc02g068510.1, Solyc02g069160.2, Solyc02g069430.2, Solyc02g069450.2, Solyc02g069900.1, Solyc02g069980.2, Solyc02g070040.1, Solyc02g070150.1, Solyc02g071060.2, Solyc02g071120.2, Solyc02g071130.2,
Solyc02g071170.2, Solyc02g071190.2, Solyc02g071200.2, Solyc02g071460.1, Solyc02g072020.1, Solyc02g072060.1, Solyc02g072140.1, Solyc02g072160.2, Solyc02g072320.1, Solyc02g072530.1, Solyc02g076650.1, Solyc02g076780.2, Solyc02g076800.1, Solyc02g076890.1, Solyc02g077080.2, Solyc02g077300.1, Solyc02g077510.2, Solyc02g077730.2, Solyc02g077760.1, Solyc02g077990.2, Solyc02g078420.1, Solyc02g078430.2, Solyc02g078520.2, Solyc02g078620.1, Solyc02g078710.1,
Solyc02g078780.2, Solyc02g079020.2, Solyc02g079590.2, Solyc02g079660.1, Solyc02g079670.1, Solyc02g079750.2, Solyc02g079970.2, Solyc02g080390.2, Solyc02g080600.1, Solyc02g080960.1, Solyc02g081250.1, Solyc02g081530.1, Solyc02g081770.1, Solyc02g082240.1, Solyc02g082330.1, Solyc02g082690.2, Solyc02g082770.2, Solyc02g082840.2, Solyc02g082990.2, Solyc02g083240.2, Solyc02g083250.2, Solyc02g083410.2, Solyc02g083570.2, Solyc02g083610.2, Solyc02g083910.2,
Solyc02g084010.1, Solyc02g084350.2, Solyc02g084370.1, Solyc02g084510.2, Solyc02g085010.1, Solyc02g085150.2, Solyc02g085160.1, Solyc02g085490.1, Solyc02g085510.1, Solyc02g085530.1, Solyc02g085850.1, Solyc02g085860.2, Solyc02g085940.2, Solyc02g086420.1, Solyc02g086430.2, Solyc02g086440.2, Solyc02g088350.2, Solyc02g088530.1, Solyc02g088620.2, Solyc02g088660.2, Solyc02g089050.2, Solyc02g089430.1, Solyc02g089600.2, Solyc02g089660.1, Solyc02g090160.2,
Solyc02g090310.1, Solyc02g090390.2, Solyc02g090630.2, Solyc02g090640.2, Solyc02g090660.1, Solyc02g090870.1, Solyc02g091010.1, Solyc02g091230.2, Solyc02g091740.2, Solyc02g091980.1, Solyc02g092090.1, Solyc02g092260.2, Solyc02g092300.1, Solyc02g092780.1, Solyc02g092930.1, Solyc02g093060.2, Solyc02g093510.2, Solyc02g094130.2, Solyc02g094330.2, Solyc02g094740.1, Solyc03g005760.1, Solyc03g005770.1, Solyc03g005840.1, Solyc03g006070.2, Solyc03g006310.2

Regulon: TFIIIA targets
Transcription factor gene: Solyc10g077110.1
Product: transcription factor IIIA
